# Propanoate metabolism - Pyrodictium delaneyi
KEGG pathway pdl00640
Organism: Pyrodictium delaneyi (Prokaryotes > Archaea > Thermoproteota > Pyrodictium)
The steps and any description are KEGG's general ones. This genome's genes are matched to them by orthology.
Class: Metabolism > Carbohydrate metabolism

## Reactions
* Propanoyl-CoA <=> Propionyladenylate. Propionyladenylate + CoA <=> AMP + Propanoyl-CoA (R00926, EC 6.2.1.1). Catalysed by acetyl-CoA synthetase: Pyrde_0366.
* Propionyladenylate <=> Propanoate. ATP + Propanoate <=> Diphosphate + Propionyladenylate (R01354, EC 6.2.1.1). Catalysed by acetyl-CoA synthetase: Pyrde_0366.
* Propanoate <=> Propanoyl-CoA. ATP + Propanoate + CoA <=> ADP + Orthophosphate + Propanoyl-CoA (R00920, EC 6.2.1.13). Catalysed by acetate---CoA ligase (ADP-forming) subunit alpha: Pyrde_1729; acetate---CoA ligase (ADP-forming) subunit beta: Pyrde_0750.
* Propanoyl-CoA => 2-Oxobutanoate. 2 Oxidized ferredoxin + 2-Oxobutanoate + CoA <=> 2 Reduced ferredoxin + Propanoyl-CoA + CO2 + 2 H+ (R01199, EC 1.2.7.1). Catalysed by pyruvate ferredoxin oxidoreductase alpha subunit: Pyrde_0268, Pyrde_1448; pyruvate ferredoxin oxidoreductase beta subunit: Pyrde_0267, Pyrde_1449; pyruvate ferredoxin oxidoreductase delta subunit: Pyrde_0269, Pyrde_1447; pyruvate ferredoxin oxidoreductase gamma subunit: Pyrde_0270, Pyrde_1446.
* Enzyme N6-(dihydrolipoyl)lysine => Enzyme N6-(lipoyl)lysine. Enzyme N6-(dihydrolipoyl)lysine + NAD+ <=> Enzyme N6-(lipoyl)lysine + NADH + H+ (R07618, EC 1.8.1.4). Catalysed by dihydrolipoyl dehydrogenase: Pyrde_0940.
* beta-Alanine <=> 3-Oxopropanoate. beta-Alanine + 2-Oxoglutarate <=> 3-Oxopropanoate + L-Glutamate (R00908, EC 2.6.1.19). Catalysed by 4-aminobutyrate aminotransferase: Pyrde_1611.
* Acetyl-CoA => Malonyl-CoA. ATP + Acetyl-CoA + HCO3- <=> ADP + Orthophosphate + Malonyl-CoA (R00742, EC 6.4.1.2). Catalysed by acetyl-CoA carboxylase, biotin carboxylase subunit: Pyrde_1237.
* Succinate <=> Succinyl-CoA. ATP + Succinate + CoA <=> ADP + Orthophosphate + Succinyl-CoA (R00405, EC 6.2.1.5). Catalysed by succinyl-CoA synthetase alpha subunit: Pyrde_0793; succinyl-CoA synthetase beta subunit: Pyrde_0794.

## Compounds on the reference map, across all species
Acetyl-CoA; Oxaloacetate; Succinate; Thiamin diphosphate; Malonyl-CoA; Succinyl-CoA; beta-Alanine; Propanoyl-CoA; 2-Oxobutanoate; Glycerone phosphate; Propanoate; (S)-Lactate; 3-Oxopropanoate; (S)-Lactaldehyde; Propanal; Acrylic acid; Methylglyoxal; Propane-1,2-diol; (S)-Methylmalonyl-CoA; Propynoate; Lactoyl-CoA; Propenoyl-CoA; 3-Hydroxypropanoate; (R)-Methylmalonyl-CoA; Methylmalonate; 2-Methylcitrate; beta-Alanyl-CoA; Propanoyl phosphate; (Z)-But-2-ene-1,2,3-tricarboxylate; (2S,3R)-3-Hydroxybutane-1,2,3-tricarboxylate; Hydroxyacetone; 3-Hydroxypropionyl-CoA; Propane-1-ol; Propionyladenylate; 2-Hydroxybutanoic acid; 3-Oxopropionyl-CoA; (S)-Methylmalonate semialdehyde; Enzyme N6-(lipoyl)lysine; Enzyme N6-(dihydrolipoyl)lysine; 2-(alpha-Hydroxypropyl)thiamine diphosphate; Enzyme N6-(S-propyldihydrolipoyl)lysine; 2-Methyl-trans-aconitate

## Related pathways
* Glycolysis / Gluconeogenesis; Citrate cycle (TCA cycle); Glycine, serine and threonine metabolism; Cysteine and methionine metabolism; Valine, leucine and isoleucine degradation; beta-Alanine metabolism; Pyruvate metabolism; C5-Branched dibasic acid metabolism; Pantothenate and CoA biosynthesis
